CDP-diacylglycerol biosynthesis in Catenibacillus scindens

Class: Phospholipid metabolism. Proteins placed by automatic annotation (unreviewed entries).

Sub-pathway: CDP-diacylglycerol from sn-glycerol 3-phosphate
Step 3 of 3: phosphatidate cytidylyltransferase (EC 2.7.7.41). Genes: HNP82_000230 (A0A7W8H754)
  a 1,2-diacyl-sn-glycero-3-phosphate + CTP + H(+) = a CDP-1,2-diacyl-sn-glycerol + diphosphate [RHEA:16229]
